# Cell cycle organisation > DNA replication > preinitiation > origin recognition complex > component ORC4

Organism: Vanilla planifolia
Source: MapMan bin assignment (PLAZA 5.0)

Genes assigned to this bin (1):
- HPP92_020141

Identifier: 13.2.1.1.4
Parent bin: Cell cycle organisation > DNA replication > preinitiation > origin recognition complex
